MapMan bin: Protein modification > phosphorylation > TKL protein kinase superfamily > RLCK-IX receptor-like protein kinase families > receptor-like protein kinase (RLCK-IXa)
Species: Citrus clementina
Database: MapMan bin assignment (PLAZA 5.0)
Identifier: 18.4.1.39.1
Parent bin: Protein modification > phosphorylation > TKL protein kinase superfamily > RLCK-IX receptor-like protein kinase families

Genes assigned to this bin (3):
- LOC18051927 (putative serine/threonine-protein kinase)
- LOC18032465 (probable receptor-like protein kinase At5g38990)
- LOC18034743 (probable serine/threonine-protein kinase PBL28)
